A KEGG organism pathway
Organism: Streptococcus lingualis (Prokaryotes > Bacteria > Bacilli > Streptococcus)
Genes are placed on KEGG's reference pathway by orthology. The organism may not use every step.
Only part of this genome's gene assignments is listed here.

Reactions:
L-Alanine <=> D-Alanine (R00401, EC 5.1.1.1). Catalysed by alanine racemase: alr (SM123_02710).
D-Alanine => O-D-Alanyl-poly(ribitol phosphate). ATP + D-Alanine + Poly(ribitol phosphate) <=> AMP + Diphosphate + O-D-Alanyl-poly(ribitol phosphate) (R02718, EC 6.1.1.13). Catalysed by D-alanine--poly(phosphoribitol) ligase subunit 1: dltA (SM123_01080); D-alanine--poly(phosphoribitol) ligase subunit 2: dltC (SM123_01090).
D-Glutamate => UDP-N-acetylmuramoyl-L-alanyl-D-glutamate. ATP + UDP-N-acetylmuramoyl-L-alanine + D-Glutamate <=> ADP + Orthophosphate + UDP-N-acetylmuramoyl-L-alanyl-D-glutamate (R02783, EC 6.3.2.9). Catalysed by UDP-N-acetylmuramoylalanine--D-glutamate ligase: murD (SM123_07885).
L-Glutamate <=> D-Glutamate (R00260, EC 5.1.1.3). Catalysed by glutamate racemase: racE (SM123_03030).

This pathway is D-Amino acid metabolism - Streptococcus lingualis.
KEGG pathway slin00470
Class: Metabolism > Metabolism of other amino acids
